Predicted complex ADAMTS1-ARMC8-CORO2B-CRIPTO and others
Organism: Homo sapiens
Complex Portal accession: CPX-12260

Components:
RGS5 (Regulator of G protein signaling 5, UniProt O15539)
HTRA2 (Serine protease HTRA2, mitochondrial, UniProt O43464)
HBP1 (HMG box-containing protein 1, UniProt O60381)
GCG (Pro-glucagon, UniProt P01275)
NMB (Neuromedin-B, UniProt P08949)
SKI (Ski oncogene, UniProt P12755)
CRIPTO (Protein Cripto, UniProt P13385)
GNLY (Granulysin, UniProt P22749)
YPEL5 (Protein yippee-like 5, UniProt P62699)
IKZF1 (DNA-binding protein Ikaros, UniProt Q13422)
GLIPR1L2 (GLIPR1-like protein 2, UniProt Q4G1C9)
RANBP10 (Ran-binding protein 10, UniProt Q6VN20)
MAEA (E3 ubiquitin-protein transferase MAEA, UniProt Q7L5Y9)
ARMC8 (Armadillo repeat-containing protein 8, UniProt Q8IUR7)
GID4 (Glucose-induced degradation protein 4 homolog, UniProt Q8IVV7)
NATD1 (Protein NATD1, UniProt Q8N6N6)
ZMYND19 (Zinc finger MYND domain-containing protein 19, UniProt Q96E35)
RMND5B (E3 ubiquitin-protein transferase RMND5B, UniProt Q96G75)
SFRP2 (Secreted frizzled-related protein 2, UniProt Q96HF1)
RANBP9 (Ran-binding protein 9, UniProt Q96S59)
ZCCHC2 (Zinc finger CCHC domain-containing protein 2, UniProt Q9C0B9)
WNT10A (Protein Wnt-10a, UniProt Q9GZT5)
IKZF4 (Zinc finger protein Eos, UniProt Q9H2S9)
WDR26 (WD repeat-containing protein 26, UniProt Q9H7D7)
RMND5A (E3 ubiquitin-protein transferase RMND5A, UniProt Q9H871)
SPON1 (Spondin-1, UniProt Q9HCB6)
GID8 (Glucose-induced degradation protein 8 homolog, UniProt Q9NWU2)
WARS2 (Tryptophan--tRNA ligase, mitochondrial, UniProt Q9UGM6)
ADAMTS1 (A disintegrin and metalloproteinase with thrombospondin motifs 1, UniProt Q9UHI8)
TCEAL9 (Transcription elongation factor A protein-like 9, UniProt Q9UHQ7)
ZNF225 (Zinc finger protein 225, UniProt Q9UK10)
IKZF3 (Zinc finger protein Aiolos, UniProt Q9UKT9)
MKLN1 (Muskelin, UniProt Q9UL63)
CORO2B (Coronin-2B, UniProt Q9UQ03)
PRG3 (Proteoglycan 3, UniProt Q9Y2Y8)
INSL6 (Insulin-like peptide INSL6, UniProt Q9Y581)

hu.MAP: huMAP3_12700.1
Evidence: machine learning method evidence used in automatic assertion (ECO:0008004)